Pathway: Oxidative phosphorylation - Halobacterium salinarum NRC-1
KEGG pathway hal00190
Organism: Halobacterium salinarum NRC-1 (Prokaryotes > Archaea > Methanobacteriota > Halobacterium)
Derived from the reference map by orthology, which does not show that the pathway is active here.
Class: Metabolism > Energy metabolism

[Reactions]
- Succinate + Quinone => Fumarate + Hydroquinone. Quinone + Succinate <=> Hydroquinone + Fumarate (R02164, EC 1.3.5.1). Catalysed by succinate dehydrogenase flavoprotein subunit: sdhA (VNG_1306G); succinate dehydrogenase iron-sulfur subunit: sdhB (VNG_1308G); succinate dehydrogenase cytochrome b subunit: sdhC (VNG_1310G); succinate dehydrogenase membrane anchor subunit: sdhD (VNG_1309G).
- Ubiquinone + NADH + H+ => Ubiquinol + NAD+. Ubiquinone + NADH + H+ + 4 H+ <=> Ubiquinol + NAD+ + 4 H+ (R11945, EC 7.1.1.2). Catalysed by NADH-quinone oxidoreductase subunit A: nolB (VNG_0635G); NADH-quinone oxidoreductase subunit B: ndhG1 (VNG_0636G); NADH-quinone oxidoreductase subunit H: ndhG4 (VNG_0639G); NADH-quinone oxidoreductase subunit I: nolD (VNG_0640G); NADH-quinone oxidoreductase subunit J: VNG_0641C, VNG_0642C; NADH-quinone oxidoreductase subunit K: nolC (VNG_0643G); NADH-quinone oxidoreductase subunit L: nuoL (VNG_0646G); NADH-quinone oxidoreductase subunit M: nuoM (VNG_0647G); NADH-quinone oxidoreductase subunit N: ndhG3 (VNG_0648G); NADH-quinone oxidoreductase subunit C/D: ndhG5 (VNG_0637G).

[Other genes on the map]
- yjlD (VNG_0891G): NADH dehydrogenase [K03885; EC 1.6.5.9]
- ctaB (VNG_0666G): heme synthase [K02257; EC 2.5.1.141]
- coxC (VNG_0662G): cytochrome c oxidase subunit III [K02276; EC 7.1.1.9]
- coxA2 (VNG_0657G): cytochrome c oxidase subunit I [K02274; EC 7.1.1.9]
- coxA1 (VNG_2193G): cytochrome c oxidase subunit I [K02274; EC 7.1.1.9]
- coxB1 (VNG_0665G): cytochrome c oxidase subunit II [K02275; EC 7.1.1.9]
- coxB2 (VNG_2195G): cytochrome c oxidase subunit II [K02275; EC 7.1.1.9]
- ccp (VNG_1623G): cytochrome aa3 controlling protein [K02259; EC 1.17.99.9]
- AAC82954.1: CydA [K00425; EC 7.1.1.7]
- cydA_1 (VNG_6053G): cytochrome d oxidase chain I [K00425; EC 7.1.1.7]
- cydA_2 (VNG_6473G): cytochrome d oxidase chain I [K00425; EC 7.1.1.7]
- cydA: CydA [K00425; EC 7.1.1.7]
- AAC82953.1: CydB [K00426; EC 7.1.1.7]
- cydB_1 (VNG_6055G): cytochrome d oxidase chain II [K00426; EC 7.1.1.7]
- cydB_2 (VNG_6471G): cytochrome d oxidase chain II [K00426; EC 7.1.1.7]
- cydB: CydB [K00426; EC 7.1.1.7]
- atpA (VNG_2139G): H+-transporting ATP synthase subunit A [K02117; EC 7.1.2.2, 7.2.2.1]
- atpB (VNG_2138G): H+-transporting ATP synthase subunit B [K02118]
- atpC (VNG_2141G): H+-transporting ATP synthase subunit C [K02119]
- atpD (VNG_2135G): H+-transporting ATP synthase subunit D [K02120]
- atpE (VNG_2142G): H+-transporting ATP synthase subunit E [K02121]
- atpF (VNG_2140G): H+-transporting ATP synthase subunit F [K02122]
- VNG_2146H: hypothetical protein [K02107]
- atpI (VNG_2144G): H+-transporting ATP synthase subunit I [K02123]
- atpK (VNG_2143G): H+-transporting ATP synthase subunit K [K02124]
- ipp (VNG_0259G): inorganic pyrophosphatase [K01507; EC 3.6.1.1]

[Modules complete in this genome]
- Succinate dehydrogenase, prokaryotes (M00149)
- Cytochrome c oxidase, prokaryotes (M00155)
- V/A-type ATPase, prokaryotes (M00159)
